Pathway: Pyruvate metabolism - Gluconobacter sphaericus
KEGG pathway gsp00620
Organism: Gluconobacter sphaericus (Prokaryotes > Bacteria > Alphaproteobacteria > Gluconobacter)
The steps and any description are KEGG's general ones. This genome's genes are matched to them by orthology.
Class: Metabolism > Carbohydrate metabolism

## Pyruvate oxidation, pyruvate => acetyl-CoA (module M00307, complete in this genome)
Step 1: Pyruvate + Thiamin diphosphate => 2-(alpha-Hydroxyethyl)thiamine diphosphate. Pyruvate + Thiamin diphosphate <=> 2-(alpha-Hydroxyethyl)thiamine diphosphate + CO2 (R00014, EC 1.2.4.1). Catalysed by pyruvate dehydrogenase E1 component subunit alpha: pdhA (IGS75_12920); pyruvate dehydrogenase E1 component subunit beta: IGS75_12925.
Step 2: 2-(alpha-Hydroxyethyl)thiamine diphosphate + Enzyme N6-(lipoyl)lysine <=> [Dihydrolipoyllysine-residue acetyltransferase] S-acetyldihydrolipoyllysine + Thiamin diphosphate (R03270, EC 1.2.4.1). Catalysed by pyruvate dehydrogenase E1 component subunit alpha: pdhA; pyruvate dehydrogenase E1 component subunit beta: IGS75_12925.
Step 3: [Dihydrolipoyllysine-residue acetyltransferase] S-acetyldihydrolipoyllysine <=> Acetyl-CoA + Enzyme N6-(dihydrolipoyl)lysine. Acetyl-CoA + Enzyme N6-(dihydrolipoyl)lysine <=> CoA + [Dihydrolipoyllysine-residue acetyltransferase] S-acetyldihydrolipoyllysine (R02569, EC 2.3.1.12). Catalysed by pyruvate dehydrogenase E2 component (dihydrolipoyllysine-residue acetyltransferase): IGS75_12930.
* Alternative to steps 1-3: Pyruvate => Acetyl-CoA. Pyruvate + CoA + NAD+ <=> Acetyl-CoA + CO2 + NADH + H+ (R00209, EC 1.2.1.104). Catalysed by pyruvate dehydrogenase E1 component subunit alpha: pdhA; pyruvate dehydrogenase E1 component subunit beta: IGS75_12925; dihydrolipoyl dehydrogenase: lpdA (IGS75_12935); pyruvate dehydrogenase E2 component (dihydrolipoyllysine-residue acetyltransferase): IGS75_12930.
Step 4: Enzyme N6-(dihydrolipoyl)lysine <=> Enzyme N6-(lipoyl)lysine. Enzyme N6-(dihydrolipoyl)lysine + NAD+ <=> Enzyme N6-(lipoyl)lysine + NADH + H+ (R07618, EC 1.8.1.4). Catalysed by dihydrolipoyl dehydrogenase: lpdA.

## C4-dicarboxylic acid cycle, NADP - malic enzyme type (module M00172, partly present)
Step 1: Phosphoenolpyruvate => Oxaloacetate. Orthophosphate + Oxaloacetate <=> H2O + Phosphoenolpyruvate + CO2 (R00345, EC 4.1.1.31). Catalysed by phosphoenolpyruvate carboxylase: IGS75_00530.
Step 2: Oxaloacetate <=> (S)-Malate. Reaction R00343. No gene is listed for this step.
Step 3: (S)-Malate <=> Pyruvate + CO2. (S)-Malate + NADP+ <=> Pyruvate + CO2 + NADPH + H+ (R00216, EC 1.1.1.40). Catalysed by malate dehydrogenase (oxaloacetate-decarboxylating)(NADP+): IGS75_13775.
Step 4: Pyruvate <=> Phosphoenolpyruvate. Reaction R00206. No gene is listed for this step.

## Further reactions
* Phosphoenolpyruvate => Pyruvate. ATP + Pyruvate <=> ADP + Phosphoenolpyruvate (R00200, EC 2.7.1.40). Catalysed by pyruvate kinase: pyk (IGS75_12715).
* Acetate <=> Acetyl adenylate. ATP + Acetate <=> Diphosphate + Acetyl adenylate (R00316, EC 6.2.1.1). Catalysed by acetyl-CoA synthetase: acs (IGS75_02555).
* Acetyl adenylate <=> Acetyl-CoA. Acetyl adenylate + CoA <=> AMP + Acetyl-CoA (R00236, EC 6.2.1.1). Catalysed by acetyl-CoA synthetase: acs.
* Acetyl-CoA => Malonyl-CoA. ATP + Acetyl-CoA + HCO3- <=> ADP + Orthophosphate + Malonyl-CoA (R00742, EC 6.4.1.2). Catalysed by acetyl-CoA carboxylase, biotin carboxylase subunit: accC (IGS75_02660), accC (IGS75_07620); acetyl-CoA carboxylase carboxyl transferase subunit alpha: IGS75_10345; acetyl-CoA carboxylase carboxyl transferase subunit beta: IGS75_06630; acetyl-CoA carboxylase biotin carboxyl carrier protein: IGS75_02665, IGS75_07615.
* Acetyl-CoA => alpha-Isopropylmalate. alpha-Isopropylmalate + CoA <=> Acetyl-CoA + 3-Methyl-2-oxobutanoic acid + H2O (R01213, EC 2.3.3.13). Catalysed by 2-isopropylmalate synthase: IGS75_10050.
* Pyruvate <=> (R)-Lactate. (R)-Lactate + Quinone <=> Pyruvate + Hydroquinone (R11591, EC 1.1.5.12). Catalysed by D-lactate dehydrogenase (quinone): dld (IGS75_06880).
* (R)-Lactate => Pyruvate. (R)-Lactate + 2 Ferricytochrome c <=> Pyruvate + 2 Ferrocytochrome c + 2 H+ (R00197, EC 1.1.2.4). Catalysed by D-lactate dehydrogenase (cytochrome): IGS75_06540, IGS75_11720.
* (R)-Lactate <=> Pyruvate. (R)-Lactate + NAD+ <=> Pyruvate + NADH + H+ (R00704, EC 1.1.1.28). Catalysed by D-lactate dehydrogenase (quinone): dld.
* Phosphoenolpyruvate => Pyruvate. Nucleoside triphosphate + Pyruvate <=> NDP + Phosphoenolpyruvate (R02320, EC 2.7.1.40). Catalysed by pyruvate kinase: pyk.
* (S)-Malate <=> Fumarate. (S)-Malate <=> Fumarate + H2O (R01082, EC 4.2.1.2). Catalysed by fumarate hydratase, class II: IGS75_09615, fumC (IGS75_13780).
* (S)-Malate <=> Oxaloacetate. (S)-Malate + FAD <=> Oxaloacetate + FADH2 (R01257, EC 1.1.5.4). Catalysed by malate dehydrogenase (quinone): mqo (IGS75_11715).
* (S)-Lactate => Pyruvate. (S)-Lactate + 2 Ferricytochrome c <=> Pyruvate + 2 Ferrocytochrome c + 2 H+ (R00196, EC 1.1.2.3). Catalysed by L-lactate dehydrogenase (cytochrome): IGS75_00775.
* Ethanol <=> Acetaldehyde. Ethanol + NAD+ <=> Acetaldehyde + NADH + H+ (R00754, EC 1.1.1.1). Catalysed by S-(hydroxymethyl)glutathione dehydrogenase / alcohol dehydrogenase: IGS75_11465, IGS75_14205, IGS75_14260.
* (R)-S-Lactoylglutathione => (R)-Lactate. (R)-S-Lactoylglutathione + H2O <=> Glutathione + (R)-Lactate (R01736, EC 3.1.2.6). Catalysed by hydroxyacylglutathione hydrolase: gloB (IGS75_01915), IGS75_06435.
* (R)-Lactaldehyde <=> Methylglyoxal. (R)-Lactaldehyde + NAD+ <=> Methylglyoxal + NADH + H+ (R02527, EC 1.1.1.79). Catalysed by glyoxylate/hydroxypyruvate reductase: IGS75_07125.
* Methylglyoxal => Pyruvate. Methylglyoxal + NAD+ + H2O <=> Pyruvate + NADH + H+ (R00203, EC 1.2.1.22). Catalysed by lactaldehyde dehydrogenase / glycolaldehyde dehydrogenase: aldA (IGS75_09960).
* (S)-Lactaldehyde => (S)-Lactate. (S)-Lactaldehyde + NAD+ + H2O <=> (S)-Lactate + NADH + H+ (R01446, EC 1.2.1.22). Catalysed by lactaldehyde dehydrogenase / glycolaldehyde dehydrogenase: aldA.
* (R)-S-Lactoylglutathione <=> Methylglyoxal. (R)-S-Lactoylglutathione <=> Glutathione + Methylglyoxal (R02530, EC 4.4.1.5). Catalysed by lactoylglutathione lyase: gloA (IGS75_10510).
* Ethanol <=> Acetaldehyde. Ethanol + 2 Ferricytochrome c <=> 2 Ferrocytochrome c + Acetaldehyde + 2 H+ (R05198, EC 1.1.2.8). Catalysed by alcohol dehydrogenase (cytochrome c): IGS75_08895.
* Ethanol => Acetaldehyde. Ethanol + Ubiquinone <=> Acetaldehyde + Ubiquinol (R09479, EC 1.1.5.5). Catalysed by alcohol dehydrogenase (quinone), dehydrogenase subunit: IGS75_06000; alcohol dehydrogenase (quinone), cytochrome c subunit: IGS75_00740, IGS75_05995, IGS75_07940.

## Modules complete in this genome
* Pyruvate oxidation, pyruvate => acetyl-CoA (M00307)
